# Protein translocation > chloroplast > inner envelope TIC translocation system > redox regulon complex > component Tic55

Organism: Triticum aestivum
Source: MapMan bin assignment (PLAZA 5.0)

Genes assigned to this bin (3):
- LOC123128736 (protein TIC 55, chloroplastic)
- LOC123139021 (protein TIC 55, chloroplastic)
- LOC123145871 (protein TIC 55, chloroplastic)

Identifier: 23.1.3.5.2
Parent bin: Protein translocation > chloroplast > inner envelope TIC translocation system > redox regulon complex
